A KEGG organism pathway
Organism: Platalea leucorodia (Eurasian spoonbill) (Eukaryotes > Animals > Birds > Pelecaniformes)
Genes are placed on KEGG's reference pathway by orthology. The organism may not use every step.
Only part of this genome's gene assignments is listed here.

Genes
- LOC309588699 (309588699): lysosomal acid lipase/cholesteryl ester hydrolase [K01052; EC 3.1.1.13]
- LOC309589228 (309589228): lysosomal acid lipase/cholesteryl ester hydrolase [K01052; EC 3.1.1.13]
- PPT1 (309598702): palmitoyl-protein thioesterase [K01074; EC 3.1.2.22]
- NAGPA (309590849): N-acetylglucosamine-1-phosphodiester alpha-N-acetylglucosaminidase [K01125; EC 3.1.4.45]
- ARSA (309589791): arylsulfatase A [K01134; EC 3.1.6.8]
- DNASE2B (309590926): deoxyribonuclease II [K01158; EC 3.1.22.1]
- GLA (309595936): alpha-galactosidase [K01189; EC 3.2.1.22]
- GALC (309593758): galactosylceramidase [K01202; EC 3.2.1.46]
- FUCA2 (309587881): alpha-L-fucosidase [K01206; EC 3.2.1.51]
- FUCA1 (309598846): alpha-L-fucosidase [K01206; EC 3.2.1.51]
- IDUA (309602710): L-iduronidase [K01217; EC 3.2.1.76]
- LOC309599726 (309599726): cathepsin L [K01365; EC 3.4.22.15]
- CTSL (309603051): cathepsin L [K01365; EC 3.4.22.15]
- LOC309600645 (309600645): cathepsin S [K01368; EC 3.4.22.27]
- LOC309600646 (309600646): cathepsin S [K01368; EC 3.4.22.27]
- LOC309588821 (309588821): cathepsin E [K01382; EC 3.4.23.34]
- CTSE (309598894): cathepsin E [K01382; EC 3.4.23.34]
- ATP6V1H (309597560): V-type H+-transporting ATPase subunit H [K02144]
- ATP6V1B1 (309592123): V-type H+-transporting ATPase subunit B [K02147]
- LOC309602028 (309602028): V-type H+-transporting ATPase subunit B [K02147]
- LOC309602664 (309602664): V-type H+-transporting ATPase subunit B [K02147]
- ATP6V1E1 (309588605): V-type H+-transporting ATPase subunit E [K02150]
- ATP6V0E2 (309590042): V-type H+-transporting ATPase subunit e [K02153]
- ATP6V0E1 (309596322): V-type H+-transporting ATPase subunit e [K02153]
- ATP6V0A4 (309590148): V-type H+-transporting ATPase subunit a [K02154]
- TCIRG1 (309593495): V-type H+-transporting ATPase subunit a [K02154]
- ATP6V0A2 (309596446): V-type H+-transporting ATPase subunit a [K02154]
- ATP6V0A1 (309600052): V-type H+-transporting ATPase subunit a [K02154]
- LAMTOR3 (309592632): ragulator complex protein LAMTOR3 [K04370]
- CLTB (309596082): clathrin light chain B [K04645]
- CLTC (309598208): clathrin heavy chain 1 [K04646]
- MCOLN1 (309601220): mucolipin 1 [K04992]
- MCOLN2 (309591775): mucolipin 2 [K04993]
- CLCN7 (309591321): chloride channel 7 [K05016]
- TLR3 (309592226): toll-like receptor 3 [K05401]
- PLA2G15 (309594510): lysophospholipase III [K06129; EC 3.1.1.5]
- LAMP1 (309587143): lysosomal-associated membrane protein 1/2 [K06528]
- LAMP2 (309595945): lysosomal-associated membrane protein 1/2 [K06528]
- MTOR (309598431): serine/threonine-protein kinase mTOR [K07203; EC 2.7.11.1]
- LOC309589527 (309589527): ADP-ribosylation factor-like protein 8 [K07955]
- ARL8B (309595495): ADP-ribosylation factor-like protein 8 [K07955]
- ARL8A (309599085): ADP-ribosylation factor-like protein 8 [K07955]
- GNPTAB (309589787): UDP-N-acetylglucosamine-lysosomal-enzyme [K08239; EC 2.7.8.17]
- MLST8 (309591830): target of rapamycin complex subunit LST8 [K08266]
- STX17 (309590847): syntaxin 17 [K08491]
- SNAP29 (309596491): synaptosomal-associated protein 29 [K08509]
- LOC309601559 (309601559): vesicle-associated membrane protein 8 [K08512]
- VAMP7 (309595861): vesicle-associated membrane protein 7 [K08515]
- LOC309597022 (309597022): cathepsin X [K08568; EC 3.4.18.1]
- MITF (309595081): microphthalmia-associated transcription factor [K09455]
- HGSNAT (309591923): heparan-alpha-glucosaminide N-acetyltransferase [K10532; EC 2.3.1.78]
- TELO2 (309591353): telomere length regulation protein [K11137]
- AP2B1 (309598092): AP-2 complex subunit beta-1 [K11825]
- SLC17A5 (309587785): MFS transporter, ACS family, solute carrier family 17 (sodium-dependent inorganic phosphate cotransporter), member 5 [K12301]
- MAN2B1 (309601181): lysosomal alpha-mannosidase [K12311; EC 3.2.1.24]
- SLC11A1 (309590357): natural resistance-associated macrophage protein 1 [K12347]
- SMPD1 (309604458): sphingomyelin phosphodiesterase [K12350; EC 3.1.4.12]
- CLN6 (309594995): ceroid-lipofuscinosis neuronal protein 6 [K12359]
- CTNS (309598108): cystinosin [K12386]
- AP1B1 (309596752): AP-1 complex subunit beta-1 [K12392]
- AP4E1 (309595408): AP-4 complex subunit epsilon-1 [K12400]
- AP4B1 (309599092): AP-4 complex subunit beta-1 [K12401]
- AP4S1 (309593645): AP-4 complex subunit sigma-1 [K12403]
- LOC309596337 (309596337): solute carrier family 36 (proton-coupled amino acid transporter) [K14209]
- SLC36A4 (309604531): solute carrier family 36 (proton-coupled amino acid transporter) [K14209]
- ACP5 (309601147): tartrate-resistant acid phosphatase type 5 [K14379; EC 3.1.3.2]
- SLC15A3 (309593161): solute carrier family 15 (peptide/histidine transporter), member 3/4 [K14638]
- SLC15A4 (309596797): solute carrier family 15 (peptide/histidine transporter), member 3/4 [K14638]
- TPCN1 (309596592): two pore calcium channel protein 1 [K16896]
- VPS35 (309594388): vacuolar protein sorting-associated protein 35 [K18468]
- AP5Z1 (309590579): AP-5 complex subunit zeta-1 [K19025]
- ZFYVE26 (309593646): zinc finger FYVE domain-containing protein 26 [K19027]
- OSBPL1A (309591480): oxysterol-binding protein-related protein 1/2 [K20174]
- OSBPL2 (309597143): oxysterol-binding protein-related protein 1/2 [K20174]
- VPS11 (309599377): vacuolar protein sorting-associated protein 11 [K20179]
- VPS16 (309592515): vacuolar protein sorting-associated protein 16 [K20180]
- VPS18 (309593086): vacuolar protein sorting-associated protein 18 [K20181]
- VPS33A (309596609): vacuolar protein sorting-associated protein 33A [K20182]
- VPS39 (309593268): Vam6/Vps39-like protein vacuolar protein sorting-associated protein 39 [K20183]
- VPS41 (309586645): vacuolar protein sorting-associated protein 41 [K20184]
- DTNBP1 (309592803): dysbindin [K20189]
- LAMTOR2 (309600664): ragulator complex protein LAMTOR2 [K20398]
- DEPTOR (309588221): DEP domain-containing mTOR-interacting protein [K20402]
- LOC309597144 (309597144): DEP domain-containing mTOR-interacting protein [K20402]
- KXD1 (309599612): KxDL motif-containing protein 1 [K20818]
- FIG4 (309587416): phosphatidylinositol 3,5-bisphosphate 5-phosphatase [K22913; EC 3.1.3.-]
- ROGDI (309591621): protein rogdi [K24628]
- LOC309601823 (309601823): rabconnectin-3b [K24738]
- WDR7 (309602375): rabconnectin-3b [K24738]
- NCOA7 (309588391): nuclear receptor coactivator 7 [K25442]
- GPR155 (309591094): lysosomal cholesterol signaling protein [K28455]

The pathway described above: Lysosome - Platalea leucorodia (Eurasian spoonbill)
KEGG pathway plec04142
Class: Cellular Processes > Transport and catabolism
